Putrescine degradation in Callipepla squamata

Class: Amine and polyamine degradation. Proteins placed by automatic annotation (unreviewed entries).

Sub-pathway: N-acetylputrescine from putrescine
Step 1 of 1: diamine N-acetyltransferase (EC 2.3.1.57). Genes: ASZ78_001015 (A0A226N5M5)
  an alkane-alpha,omega-diamine + acetyl-CoA = an N-acetylalkane-alpha,omega-diamine + CoA + H(+) [RHEA:11116]
  spermine + acetyl-CoA = N(1)-acetylspermine + CoA + H(+) [RHEA:33099]
  spermidine + acetyl-CoA = N(1)-acetylspermidine + CoA + H(+) [RHEA:28150]
